Organism: Phialophora macrospora. Proteins placed by automatic annotation (unreviewed entries).

Sub-pathway: chorismate from D-erythrose 4-phosphate and phosphoenolpyruvate
Step 1 of 7: 3-deoxy-7-phosphoheptulonate synthase (EC 2.5.1.54). Genes: PV04_00442 (A0A0D2ED65)
  D-erythrose 4-phosphate + phosphoenolpyruvate + H2O = 7-phospho-2-dehydro-3-deoxy-D-arabino-heptonate + phosphate [RHEA:14717]
Step 6 of 7: 3-phosphoshikimate 1-carboxyvinyltransferase (EC 2.5.1.19); 3-dehydroquinate synthase (EC 4.2.3.4); 3-dehydroquinate dehydratase (EC 4.2.1.10); shikimate dehydrogenase (NADP(+)) (EC 1.1.1.25); shikimate kinase (EC 2.7.1.71). Genes: PV04_08080 (A0A0D2DUS1)
  3-phosphoshikimate + phosphoenolpyruvate = 5-O-(1-carboxyvinyl)-3-phosphoshikimate + phosphate [RHEA:21256]
  7-phospho-2-dehydro-3-deoxy-D-arabino-heptonate = 3-dehydroquinate + phosphate [RHEA:21968]
  3-dehydroquinate = 3-dehydroshikimate + H2O [RHEA:21096]
  shikimate + NADP(+) = 3-dehydroshikimate + NADPH + H(+) [RHEA:17737]
  shikimate + ATP = 3-phosphoshikimate + ADP + H(+) [RHEA:13121]
Step 7 of 7: chorismate synthase (EC 4.2.3.5). Genes: PV04_06853 (A0A0D2FLL9)
  5-O-(1-carboxyvinyl)-3-phosphoshikimate = chorismate + phosphate [RHEA:21020]

Not placed at a step:
Other members. Genes: PV04_04826 (A0A0D2GAB2)

Pathway: chorismate biosynthesis (metabolic intermediate biosynthesis) in Phialophora macrospora.
